A KEGG organism pathway
Organism: Atta colombica (Eukaryotes > Animals > Insects > Hymenoptera)
The steps and any description are KEGG's general ones. This genome's genes are matched to them by orthology.
Only part of this genome's gene assignments is listed here.

Reactions
- Thiamin monophosphate => Thiamine. Thiamin monophosphate + H2O <=> Thiamine + Orthophosphate (R02135, EC 3.1.3.1, 3.1.3.2). Catalysed by alkaline phosphatase: 108687864, Alp12 (108688870), 108693569; low molecular weight phosphotyrosine protein phosphatase: 108686952, 108686984.
- Thiamine => Thiamin diphosphate. ATP + Thiamine <=> AMP + Thiamin diphosphate (R00619, EC 2.7.6.2). Catalysed by thiamine pyrophosphokinase: 108686190.
- Thiamin diphosphate => Thiamin monophosphate. Thiamin diphosphate + H2O <=> Thiamin monophosphate + Orthophosphate (R00615, EC 3.6.1.15). Catalysed by nucleoside-triphosphatase: 108692994.
- Thiamin diphosphate => Thiamin triphosphate. Thiamin diphosphate + ADP <=> Thiamin triphosphate + AMP (R11319, EC 2.7.4.3). Catalysed by adenylate kinase: Ak1 (108685132), Ak2 (108694280).
- [Enzyme]-cysteine + L-Cysteine => [Enzyme]-S-sulfanylcysteine. [Enzyme]-cysteine + L-Cysteine <=> [Enzyme]-S-sulfanylcysteine + L-Alanine (R07460, EC 2.8.1.7). Catalysed by cysteine desulfurase: Nfs1 (108691257).

The pathway described above: Thiamine metabolism - Atta colombica
KEGG pathway acoc00730
Class: Metabolism > Metabolism of cofactors and vitamins
